RNA processing > ribonuclease activities > RNA-dependent RNase P complex > component RPP14/POP5
Allium sativum, MapMan bin assignment (PLAZA 5.0)

Identifier: 16.6.3.5
Parent bin: RNA processing > ribonuclease activities > RNA-dependent RNase P complex

Genes assigned to this bin (1):
- Asa1G04511
